Organism: Catalinimonas alkaloidigena. Proteins placed by automatic annotation (unreviewed entries).

Member: pyruvate, water dikinase (EC 2.7.9.2). Genes: SAMN05421823_10931 (A0A1G9NZT6)
  pyruvate + ATP + H2O = phosphoenolpyruvate + AMP + phosphate + 2 H(+) [RHEA:11364]
Member: glucose-6-phosphate isomerase (EC 5.3.1.9). Genes: pgi (SAMN05421823_10372, A0A1G9DCD3)
  alpha-D-glucose 6-phosphate = beta-D-fructose 6-phosphate [RHEA:11816]
Member: triose-phosphate isomerase (EC 5.3.1.1). Genes: tpiA (SAMN05421823_103286, A0A1G9DXW7)
  D-glyceraldehyde 3-phosphate = dihydroxyacetone phosphate [RHEA:18585]
Member: phosphoenolpyruvate carboxykinase (ATP) (EC 4.1.1.49). Genes: pckA (SAMN05421823_10120, A0A1G8WD07)
  oxaloacetate + ATP = phosphoenolpyruvate + ADP + CO2 [RHEA:18617]
Member: pyruvate carboxylase (EC 6.4.1.1). Genes: SAMN05421823_10663 (A0A1G9K711)
  hydrogencarbonate + pyruvate + ATP = oxaloacetate + ADP + phosphate + H(+) [RHEA:20844]

Pathway: gluconeogenesis (carbohydrate biosynthesis) in Catalinimonas alkaloidigena.
